Chorismate biosynthesis in Bifidobacterium thermophilum RBL67

Class: Metabolic intermediate biosynthesis. Proteins placed by automatic annotation (unreviewed entries).

Sub-pathway: chorismate from D-erythrose 4-phosphate and phosphoenolpyruvate
Step 1 of 7: 3-deoxy-7-phosphoheptulonate synthase (EC 2.5.1.54). Genes: D805_1496 (M4RGS0), D805_1495 (M4RTD6)
  D-erythrose 4-phosphate + phosphoenolpyruvate + H2O = 7-phospho-2-dehydro-3-deoxy-D-arabino-heptonate + phosphate [RHEA:14717]
Step 2 of 7: 3-dehydroquinate synthase (EC 4.2.3.4); shikimate kinase (EC 2.7.1.71). Genes: aroK (D805_0966, M4RF92)
  7-phospho-2-dehydro-3-deoxy-D-arabino-heptonate = 3-dehydroquinate + phosphate [RHEA:21968]
  shikimate + ATP = 3-phosphoshikimate + ADP + H(+) [RHEA:13121]
Step 3 of 7: 3-dehydroquinate dehydratase (EC 4.2.1.10). Genes: aroQ (D805_0967, M4RGB8)
  3-dehydroquinate = 3-dehydroshikimate + H2O [RHEA:21096]
Step 6 of 7: 3-phosphoshikimate 1-carboxyvinyltransferase (EC 2.5.1.19). Genes: aroA (D805_0894, M4RCE0)
  3-phosphoshikimate + phosphoenolpyruvate = 5-O-(1-carboxyvinyl)-3-phosphoshikimate + phosphate [RHEA:21256]
Step 7 of 7: chorismate synthase (EC 4.2.3.5). Genes: aroC (D805_0965, M4RRT7)
  5-O-(1-carboxyvinyl)-3-phosphoshikimate = chorismate + phosphate [RHEA:21020]
